# Fatty acid degradation - Candidatus Pantoea soli
KEGG pathway pdis00071
Organism: Candidatus Pantoea soli (Prokaryotes > Bacteria > Enterobacteria > Pantoea)
Derived from the reference map by orthology, which does not show that the pathway is active here.
Class: Metabolism > Lipid metabolism

## beta-Oxidation (module M00087, complete in this genome)
(1) Palmitoyl-CoA => trans-Hexadec-2-enoyl-CoA. Palmitoyl-CoA + FAD <=> trans-Hexadec-2-enoyl-CoA + FADH2 (R01279, EC 1.3.99.-). Catalysed by acyl-CoA dehydrogenase: D8B20_03975.
(2) trans-Hexadec-2-enoyl-CoA <=> (S)-3-Hydroxyhexadecanoyl-CoA. (S)-3-Hydroxyhexadecanoyl-CoA <=> trans-Hexadec-2-enoyl-CoA + H2O (R04738, EC 4.2.1.17). Catalysed by 3-hydroxyacyl-CoA dehydrogenase / enoyl-CoA hydratase / 3-hydroxybutyryl-CoA epimerase: fadJ (D8B20_11980); 3-hydroxyacyl-CoA dehydrogenase / enoyl-CoA hydratase / 3-hydroxybutyryl-CoA epimerase / enoyl-CoA isomerase: fadB (D8B20_00870).
(3) (S)-3-Hydroxyhexadecanoyl-CoA <=> 3-Oxopalmitoyl-CoA. (S)-3-Hydroxyhexadecanoyl-CoA + NAD+ <=> 3-Oxopalmitoyl-CoA + NADH + H+ (R04737, EC 1.1.1.35). Catalysed by 3-hydroxyacyl-CoA dehydrogenase / enoyl-CoA hydratase / 3-hydroxybutyryl-CoA epimerase: fadJ; 3-hydroxyacyl-CoA dehydrogenase / enoyl-CoA hydratase / 3-hydroxybutyryl-CoA epimerase / enoyl-CoA isomerase: fadB.
(4) 3-Oxopalmitoyl-CoA <=> Tetradecanoyl-CoA + Acetyl-CoA. Tetradecanoyl-CoA + Acetyl-CoA <=> CoA + 3-Oxopalmitoyl-CoA (R03991, EC 2.3.1.16). Catalysed by acetyl-CoA acyltransferase: fadA (D8B20_00865), fadI (D8B20_11985).
(5) Tetradecanoyl-CoA => trans-Tetradec-2-enoyl-CoA. Tetradecanoyl-CoA + FAD <=> trans-Tetradec-2-enoyl-CoA + FADH2 (R03990, EC 1.3.99.-). Catalysed by acyl-CoA dehydrogenase: D8B20_03975.
(6) trans-Tetradec-2-enoyl-CoA <=> (S)-3-Hydroxytetradecanoyl-CoA. (S)-3-Hydroxytetradecanoyl-CoA <=> trans-Tetradec-2-enoyl-CoA + H2O (R04740, EC 4.2.1.17). Catalysed by 3-hydroxyacyl-CoA dehydrogenase / enoyl-CoA hydratase / 3-hydroxybutyryl-CoA epimerase: fadJ; 3-hydroxyacyl-CoA dehydrogenase / enoyl-CoA hydratase / 3-hydroxybutyryl-CoA epimerase / enoyl-CoA isomerase: fadB.
(7) (S)-3-Hydroxytetradecanoyl-CoA <=> 3-Oxotetradecanoyl-CoA. (S)-3-Hydroxytetradecanoyl-CoA + NAD+ <=> 3-Oxotetradecanoyl-CoA + NADH (R04739, EC 1.1.1.35). Catalysed by 3-hydroxyacyl-CoA dehydrogenase / enoyl-CoA hydratase / 3-hydroxybutyryl-CoA epimerase: fadJ; 3-hydroxyacyl-CoA dehydrogenase / enoyl-CoA hydratase / 3-hydroxybutyryl-CoA epimerase / enoyl-CoA isomerase: fadB.
(8) 3-Oxotetradecanoyl-CoA <=> Lauroyl-CoA + Acetyl-CoA. Lauroyl-CoA + Acetyl-CoA <=> CoA + 3-Oxotetradecanoyl-CoA (R03858, EC 2.3.1.16). Catalysed by acetyl-CoA acyltransferase: fadA, fadI.
(9) Lauroyl-CoA => 2-trans-Dodecenoyl-CoA. Lauroyl-CoA + FAD <=> 2-trans-Dodecenoyl-CoA + FADH2 (R03857, EC 1.3.99.-). Catalysed by acyl-CoA dehydrogenase: D8B20_03975.
(10) 2-trans-Dodecenoyl-CoA <=> (S)-3-Hydroxydodecanoyl-CoA. (S)-3-Hydroxydodecanoyl-CoA <=> 2-trans-Dodecenoyl-CoA + H2O (R04170, EC 4.2.1.17). Catalysed by 3-hydroxyacyl-CoA dehydrogenase / enoyl-CoA hydratase / 3-hydroxybutyryl-CoA epimerase: fadJ; 3-hydroxyacyl-CoA dehydrogenase / enoyl-CoA hydratase / 3-hydroxybutyryl-CoA epimerase / enoyl-CoA isomerase: fadB.
(11) (S)-3-Hydroxydodecanoyl-CoA <=> 3-Oxododecanoyl-CoA. (S)-3-Hydroxydodecanoyl-CoA + NAD+ <=> 3-Oxododecanoyl-CoA + NADH + H+ (R04741, EC 1.1.1.35). Catalysed by 3-hydroxyacyl-CoA dehydrogenase / enoyl-CoA hydratase / 3-hydroxybutyryl-CoA epimerase: fadJ; 3-hydroxyacyl-CoA dehydrogenase / enoyl-CoA hydratase / 3-hydroxybutyryl-CoA epimerase / enoyl-CoA isomerase: fadB.
(12) 3-Oxododecanoyl-CoA <=> Decanoyl-CoA + Acetyl-CoA. Decanoyl-CoA + Acetyl-CoA <=> CoA + 3-Oxododecanoyl-CoA (R04742, EC 2.3.1.16). Catalysed by acetyl-CoA acyltransferase: fadA, fadI.
(13) Decanoyl-CoA => trans-Dec-2-enoyl-CoA. Decanoyl-CoA + FAD <=> trans-Dec-2-enoyl-CoA + FADH2 (R04754, EC 1.3.99.-). Catalysed by acyl-CoA dehydrogenase: D8B20_03975.
(14) trans-Dec-2-enoyl-CoA <=> (S)-Hydroxydecanoyl-CoA. (S)-Hydroxydecanoyl-CoA <=> trans-Dec-2-enoyl-CoA + H2O (R04744, EC 4.2.1.17). Catalysed by 3-hydroxyacyl-CoA dehydrogenase / enoyl-CoA hydratase / 3-hydroxybutyryl-CoA epimerase: fadJ; 3-hydroxyacyl-CoA dehydrogenase / enoyl-CoA hydratase / 3-hydroxybutyryl-CoA epimerase / enoyl-CoA isomerase: fadB.
(15) (S)-Hydroxydecanoyl-CoA <=> 3-Oxodecanoyl-CoA. Reaction R04743. No gene is listed for this step.
(16) 3-Oxodecanoyl-CoA <=> Octanoyl-CoA + Acetyl-CoA. Octanoyl-CoA + Acetyl-CoA <=> CoA + 3-Oxodecanoyl-CoA (R03778, EC 2.3.1.16). Catalysed by acetyl-CoA acyltransferase: fadA, fadI.
(17) Octanoyl-CoA => trans-Oct-2-enoyl-CoA. Octanoyl-CoA + FAD <=> trans-Oct-2-enoyl-CoA + FADH2 (R03777, EC 1.3.99.-). Catalysed by acyl-CoA dehydrogenase: D8B20_03975.
(18) trans-Oct-2-enoyl-CoA <=> (S)-3-Hydroxyoctanoyl-CoA. (S)-3-Hydroxyoctanoyl-CoA <=> trans-Oct-2-enoyl-CoA + H2O (R04746, EC 4.2.1.17). Catalysed by 3-hydroxyacyl-CoA dehydrogenase / enoyl-CoA hydratase / 3-hydroxybutyryl-CoA epimerase: fadJ; 3-hydroxyacyl-CoA dehydrogenase / enoyl-CoA hydratase / 3-hydroxybutyryl-CoA epimerase / enoyl-CoA isomerase: fadB.
(19) (S)-3-Hydroxyoctanoyl-CoA <=> 3-Oxooctanoyl-CoA. (S)-3-Hydroxyoctanoyl-CoA + NAD+ <=> 3-Oxooctanoyl-CoA + NADH + H+ (R04745, EC 1.1.1.35). Catalysed by 3-hydroxyacyl-CoA dehydrogenase / enoyl-CoA hydratase / 3-hydroxybutyryl-CoA epimerase: fadJ; 3-hydroxyacyl-CoA dehydrogenase / enoyl-CoA hydratase / 3-hydroxybutyryl-CoA epimerase / enoyl-CoA isomerase: fadB.
(20) 3-Oxooctanoyl-CoA <=> Hexanoyl-CoA + Acetyl-CoA. Hexanoyl-CoA + Acetyl-CoA <=> CoA + 3-Oxooctanoyl-CoA (R04747, EC 2.3.1.16). Catalysed by acetyl-CoA acyltransferase: fadA, fadI.
(21) Hexanoyl-CoA => trans-Hex-2-enoyl-CoA. Hexanoyl-CoA + FAD <=> trans-Hex-2-enoyl-CoA + FADH2 (R04751, EC 1.3.99.-). Catalysed by acyl-CoA dehydrogenase: D8B20_03975.
(22) trans-Hex-2-enoyl-CoA <=> (S)-Hydroxyhexanoyl-CoA. (S)-Hydroxyhexanoyl-CoA <=> trans-Hex-2-enoyl-CoA + H2O (R04749, EC 4.2.1.17). Catalysed by 3-hydroxyacyl-CoA dehydrogenase / enoyl-CoA hydratase / 3-hydroxybutyryl-CoA epimerase: fadJ; 3-hydroxyacyl-CoA dehydrogenase / enoyl-CoA hydratase / 3-hydroxybutyryl-CoA epimerase / enoyl-CoA isomerase: fadB.
(23) (S)-Hydroxyhexanoyl-CoA <=> 3-Oxohexanoyl-CoA. (S)-Hydroxyhexanoyl-CoA + NAD+ <=> 3-Oxohexanoyl-CoA + NADH + H+ (R04748, EC 1.1.1.35). Catalysed by 3-hydroxyacyl-CoA dehydrogenase / enoyl-CoA hydratase / 3-hydroxybutyryl-CoA epimerase: fadJ; 3-hydroxyacyl-CoA dehydrogenase / enoyl-CoA hydratase / 3-hydroxybutyryl-CoA epimerase / enoyl-CoA isomerase: fadB.
(24) 3-Oxohexanoyl-CoA <=> Butanoyl-CoA + Acetyl-CoA. Acetyl-CoA + Butanoyl-CoA <=> CoA + 3-Oxohexanoyl-CoA (R01177, EC 2.3.1.16). Catalysed by acetyl-CoA acyltransferase: fadA, fadI.
(25) Butanoyl-CoA => Crotonoyl-CoA. Butanoyl-CoA + FAD <=> FADH2 + Crotonoyl-CoA (R01175, EC 1.3.99.-). Catalysed by acyl-CoA dehydrogenase: D8B20_03975.
(26) Crotonoyl-CoA <=> (S)-3-Hydroxybutanoyl-CoA. (S)-3-Hydroxybutanoyl-CoA <=> Crotonoyl-CoA + H2O (R03026, EC 4.2.1.17). Catalysed by 3-hydroxyacyl-CoA dehydrogenase / enoyl-CoA hydratase / 3-hydroxybutyryl-CoA epimerase: fadJ; 3-hydroxyacyl-CoA dehydrogenase / enoyl-CoA hydratase / 3-hydroxybutyryl-CoA epimerase / enoyl-CoA isomerase: fadB.
(27) (S)-3-Hydroxybutanoyl-CoA <=> Acetoacetyl-CoA. (S)-3-Hydroxybutanoyl-CoA + NAD+ <=> Acetoacetyl-CoA + NADH + H+ (R01975, EC 1.1.1.35). Catalysed by 3-hydroxyacyl-CoA dehydrogenase / enoyl-CoA hydratase / 3-hydroxybutyryl-CoA epimerase: fadJ; 3-hydroxyacyl-CoA dehydrogenase / enoyl-CoA hydratase / 3-hydroxybutyryl-CoA epimerase / enoyl-CoA isomerase: fadB.
(28) Acetoacetyl-CoA <=> Acetyl-CoA. 2 Acetyl-CoA <=> CoA + Acetoacetyl-CoA (R00238, EC 2.3.1.16). Catalysed by acetyl-CoA acyltransferase: fadA, fadI.

## Further reactions
- Hexadecanoic acid <=> Palmitoyl-CoA. ATP + Hexadecanoic acid + CoA <=> AMP + Palmitoyl-CoA + Diphosphate (R01280, EC 6.2.1.3). Catalysed by long-chain-fatty-acid---CoA ligase: fadD (D8B20_09530).
- (S)-3-Hydroxybutanoyl-CoA <=> (R)-3-Hydroxybutanoyl-CoA (R03276, EC 5.1.2.3). Catalysed by 3-hydroxyacyl-CoA dehydrogenase / enoyl-CoA hydratase / 3-hydroxybutyryl-CoA epimerase: fadJ; 3-hydroxyacyl-CoA dehydrogenase / enoyl-CoA hydratase / 3-hydroxybutyryl-CoA epimerase / enoyl-CoA isomerase: fadB.
- Acyl-carrier protein + Long-chain fatty acid <=> Long-chain acyl-[acyl-carrier protein]. ATP + Long-chain fatty acid + Acyl-carrier protein <=> AMP + Diphosphate + Long-chain acyl-[acyl-carrier protein] (R01406, EC 6.2.1.20). Catalysed by acyl-[acyl-carrier-protein]-phospholipid O-acyltransferase / long-chain-fatty-acid--[acyl-carrier-protein] ligase: D8B20_13875.
- cis,cis-3,6-Dodecadienoyl-CoA <=> trans,cis-Lauro-2,6-dienoyl-CoA (R04756, EC 5.3.3.8). Catalysed by 3-hydroxyacyl-CoA dehydrogenase / enoyl-CoA hydratase / 3-hydroxybutyryl-CoA epimerase / enoyl-CoA isomerase: fadB.
- Primary alcohol <=> Aldehyde. Primary alcohol + NAD+ <=> Aldehyde + NADH + H+ (R00623, EC 1.1.1.1). Catalysed by S-(hydroxymethyl)glutathione dehydrogenase / alcohol dehydrogenase: D8B20_11345; acetaldehyde dehydrogenase / alcohol dehydrogenase: D8B20_09305; alcohol dehydrogenase, propanol-preferring: adhP (D8B20_04515).

## Modules complete in this genome
- beta-Oxidation, acyl-CoA synthesis (M00086)
- beta-Oxidation (M00087)
